Pathway: Selenocompound metabolism - Magnetospirillum gryphiswaldense MSR-1
KEGG pathway mgry00450
Organism: Magnetospirillum gryphiswaldense MSR-1 (Prokaryotes > Bacteria > Alphaproteobacteria > Magnetospirillum)
Genes are placed on KEGG's reference pathway by orthology. The organism may not use every step.
Class: Metabolism > Metabolism of other amino acids

[Reactions]
* Selenate => Adenylyl selenate. ATP + Selenate <=> Diphosphate + Adenylyl selenate (R04929, EC 2.7.7.4). Catalysed by bifunctional enzyme CysN/CysC: cysNC (MSR1_17420); sulfate adenylyltransferase subunit 2: cysD (MSR1_17430).
* L-Selenocysteine => L-Selenocystathionine. O-Phosphorylhomoserine + L-Selenocysteine <=> L-Selenocystathionine + Orthophosphate (R04944, EC 2.5.1.48). Catalysed by cystathionine gamma-synthase: metB (MSR1_35640).
* L-Selenocystathionine => Selenohomocysteine. L-Selenocystathionine + H2O <=> Selenohomocysteine + Ammonia + Pyruvate (R04941, EC 4.4.1.13). Catalysed by cysteine-S-conjugate beta-lyase: metC (MSR1_17180).
* Selenohomocysteine => L-Selenomethionine. Selenohomocysteine + 5-Methyltetrahydropteroyltri-L-glutamate <=> L-Selenomethionine + Tetrahydropteroyltri-L-glutamate (R09365, EC 2.1.1.13). Catalysed by 5-methyltetrahydrofolate--homocysteine methyltransferase: metH (MSR1_36960).
* L-Selenomethionine => Selenomethionyl-tRNA(Met). ATP + L-Selenomethionine + tRNA(Met) <=> AMP + Diphosphate + Selenomethionyl-tRNA(Met) (R04773, EC 6.1.1.10). Catalysed by methionyl-tRNA synthetase: metG (MSR1_11370).
* L-Selenocysteine => L-Selenocystathionine. O-Succinyl-L-homoserine + L-Selenocysteine <=> L-Selenocystathionine + Succinate (R04946, EC 2.5.1.48). Catalysed by cystathionine gamma-synthase: metB.
* Selenite => Hydrogen selenide. Hydrogen selenide + 3 NADP+ + 3 H2O <=> Selenite + 3 NADPH + 5 H+ (R03596, EC 1.8.1.9). Catalysed by thioredoxin reductase (NADPH): MSR1_36170, MSR1_33700.
* Methylselenic acid => Methaneselenol. 2 NADPH + 2 H+ + Methylselenic acid <=> 2 NADP+ + 2 H2O + Methaneselenol (R09372, EC 1.8.1.9). Catalysed by thioredoxin reductase (NADPH): MSR1_36170, MSR1_33700.
